A KEGG organism pathway
Organism: Lonsdalea populi (Prokaryotes > Bacteria > Enterobacteria > Lonsdalea)
The steps and any description are KEGG's general ones. This genome's genes are matched to them by orthology.

Reactions
* 5-Oxopentanoate <=> Glutarate. 5-Oxopentanoate + NAD+ + H2O <=> Glutarate + NADH + H+ (R02401, EC 1.2.1.20). Catalysed by succinate-semialdehyde dehydrogenase / glutarate-semialdehyde dehydrogenase: I6N93_07495.
* (R)-2-Hydroxyglutarate <=> 2-Oxoglutarate (R13036, EC 1.1.-.-). Catalysed by (R)-2-hydroxyglutarate dehydrogenase: I6N93_06925.
* [Dihydrolipoyllysine-residue succinyltransferase] S-glutaryldihydrolipoyllysine => Glutaryl-CoA. Glutaryl-CoA + Enzyme N6-(dihydrolipoyl)lysine <=> CoA + [Dihydrolipoyllysine-residue succinyltransferase] S-glutaryldihydrolipoyllysine (R02571, EC 2.3.1.61). Catalysed by 2-oxoglutarate dehydrogenase E2 component (dihydrolipoamide succinyltransferase): odhB (I6N93_05545).
* Enzyme N6-(dihydrolipoyl)lysine => Enzyme N6-(lipoyl)lysine. Enzyme N6-(dihydrolipoyl)lysine + NAD+ <=> Enzyme N6-(lipoyl)lysine + NADH + H+ (R07618, EC 1.8.1.4). Catalysed by dihydrolipoyl dehydrogenase: lpdA (I6N93_02555).
* Cadaverine => 5-Aminopentanal. Cadaverine + 2-Oxoglutarate <=> 5-Aminopentanal + L-Glutamate (R12214, EC 2.6.1.82). Catalysed by putrescine aminotransferase: ygjG (I6N93_10240).
* 5-Aminopentanal => 5-Aminopentanoate. 5-Aminopentanal + NAD+ + H2O <=> 5-Aminopentanoate + NADH + H+ (R12215, EC 1.2.1.19). Catalysed by aminobutyraldehyde dehydrogenase: patD (I6N93_10110), I6N93_10135.
* D-Lysine <=> 6-Amino-2-oxohexanoate. D-Lysine + 2-Oxo acid <=> 6-Amino-2-oxohexanoate + D-Amino acid (R02851, EC 2.6.1.21). Catalysed by D-alanine transaminase: I6N93_11405.

The pathway described above: Lysine degradation - Lonsdalea populi
KEGG pathway lpop00310
Class: Metabolism > Amino acid metabolism
